Organism: Rattus norvegicus (translated from human by orthology)

Regulation collected from pathway and interaction resources:
- A0A0G2JSI8 regulates transcription of [this gene product] [HTRIdb; PMID 20610535]
- Binding partners, no direction known: Ehd1 [DOMINO, SPIKE; PMID 18200045]; Eps15 [DOMINO, HINT, HPRD, IntAct, LMPID, Lit-BM-17, SPIKE; PMID 18200045, 11381094, 35044719, 37219487, 14726597, 19380743]; Eps15l1 [DOMINO, HINT, HPRD, Lit-BM-17, SPIKE; PMID 18200045, 11381094, 33961781]; Itsn1 [HPRD, Lit-BM-17; PMID 11381094]; Reps1 [DOMINO, SPIKE; PMID 18200045]

Target: Ston2
Identifier: D4AB66
Protein name: Stonin-2